One subsystem of EMBL GEMs Chitiniphilus shinanonensis DSM 23277, a genome-scale metabolic model of Chitiniphilus shinanonensis DSM 23277: 20 reactions and 9 genes.
The model file names no subsystems; reactions are grouped by the subsystem or pathway that their identifiers have in BiGG, VMH, KEGG or MetaCyc, so a group may be only a fragment of its pathway.

1. CHOLS LPAREN ex RPAREN
   Choline sulfate [extracellular space] ⇌ Choline sulfate [periplasm]
   Genes: WP_018747484.1

2. Cromate transport via diffusion (extracellular to periplasm)
   Chromate [extracellular space] ⇌ Chromate [periplasm]
   Genes: WP_018746186.1 or WP_018746304.1

3. Fatty acid (dodecanoate) transport via facilitated irreversible diffusion (extracellular to periplasm)
   Dodecanoate (n-C12:0) [extracellular space] → Dodecanoate (n-C12:0) [periplasm]
   Genes: WP_018747907.1

4. Fe-enterobactin transport via ton system (extracellular)
   Fe-enterobactin [extracellular space] + H+ [periplasm] → H+ [cytosol] + Fe-enterobactin [periplasm]

5. Guanine transport via diffusion (extracellular to periplasm)
   Guanine [extracellular space] ⇌ Guanine [periplasm]
   Genes: WP_018746186.1 or WP_018746304.1

6. Hexadecanoate transport via facilitated irreversible diffusion (extracellular to periplasm)
   Hexadecanoate (n-C16:0) [extracellular space] → Hexadecanoate (n-C16:0) [periplasm]
   Genes: WP_018747907.1

7. Hexadecenoate transport via facilitated irreversible diffusion (extracellular to periplasm)
   Hexadecenoate (n-C16:1) [extracellular space] → Hexadecenoate (n-C16:1) [periplasm]
   Genes: WP_018747907.1

8. 4-hydroxyphenylacetate transport via diffusion (extracellular to periplasm)
   4-Hydroxyphenylacetate [extracellular space] ⇌ 4-Hydroxyphenylacetate [periplasm]
   Genes: WP_018746369.1

9. KDO(2)-lipid IV A transport via vector (periplasm to extracellular)
   KDO(2)-lipid IV(A) [periplasm] → KDO(2)-lipid IV(A) [extracellular space]

10. Octadecanoate transport via facilitated irreversible diffusion (extracellular to periplasm)
   Octadecanoate (n-C18:0) [extracellular space] → Octadecanoate (n-C18:0) [periplasm]
   Genes: WP_018747907.1

11. Octadecenoate (n-C18:1) transport via facilitated irreversible diffusion (extracellular to periplasm)
   Octadecenoate (n-C18:1) [extracellular space] → Octadecenoate (n-C18:1) [periplasm]
   Genes: WP_018747907.1

12. Oxalate:Formate antiporter (extracellular to periplasm)
   Oxalate [extracellular space] ⇌ Oxalate [periplasm]
   Genes: WP_018746186.1 or WP_018746304.1

13. Salmochelin S4 Fe III transport via ton system extracellular
   H+ [periplasm] + Salmochelin-S4-Fe-III [extracellular space] → H+ [cytosol] + Salmochelin-S4-Fe-III [periplasm]

14. Toluene  outer membrane porin transport
   Toluene [extracellular space] ⇌ Toluene [periplasm]
   Genes: WP_018746186.1 or WP_018746304.1

15. Tetradecanoate transport via facilitated irreversible diffusion (extracellular to periplasm)
   Tetradecanoate (n-C14:0) [extracellular space] → Tetradecanoate (n-C14:0) [periplasm]
   Genes: WP_018747907.1

16. Tetradecenoate transport via facilitated irreversible diffusion (extracellular to periplasm)
   Tetradecenoate (n-C14:1) [extracellular space] → Tetradecenoate (n-C14:1) [periplasm]
   Genes: WP_018747907.1

17. Novobiocin transport via diffusion (extracellular to periplasm)
   Novobiocin [extracellular space] ⇌ Novobiocin [periplasm]
   Genes: none (spontaneous)

18. Novobiocin transport via TolC system
   H+ [periplasm] + Novobiocin [periplasm] → H+ [cytosol] + Novobiocin [extracellular space]
   Genes: (WP_018746819.1 and WP_018747270.1 and WP_026262839.1) or (WP_018746819.1 and WP_018747950.1 and WP_026262839.1)

19. Rifampin transport via diffusion (extracellular to periplasm)
   Rifampin [extracellular space] ⇌ Rifampin [periplasm]
   Genes: none (spontaneous)

20. Rifampin transport via TolC system
   H+ [periplasm] + Rifampin [periplasm] → H+ [cytosol] + Rifampin [extracellular space]
   Genes: (WP_018746819.1 and WP_018747270.1 and WP_026262839.1) or (WP_018746819.1 and WP_018747950.1 and WP_026262839.1)

Genes: WP_018747484.1, WP_018746186.1, WP_018746304.1, WP_018747907.1, WP_018746369.1, WP_018746819.1, WP_018747270.1, WP_026262839.1, WP_018747950.1

Subsystem: Transport, Outer Membrane